D-glycero-D-manno-heptose 7-phosphate biosynthesis in Mannheimia granulomatis

Class: Carbohydrate biosynthesis. Proteins placed by automatic annotation (unreviewed entries).

Sub-pathway: D-glycero-alpha-D-manno-heptose 7-phosphate and D-glycero-beta-D-manno-heptose 7-phosphate from sedoheptulose 7-phosphate
Step 1 of 1: D-sedoheptulose-7-phosphate isomerase (EC 5.3.1.28). Genes: gmhA (AK33_08970, A0A011NAS1)
  2 D-sedoheptulose 7-phosphate = D-glycero-alpha-D-manno-heptose 7-phosphate + D-glycero-beta-D-manno-heptose 7-phosphate [RHEA:27489]
